UDP-alpha-D-xylose biosynthesis in Rhinopomastus cyanomelas

Class: Nucleotide-sugar biosynthesis. Proteins placed by automatic annotation (unreviewed entries).

Sub-pathway: UDP-alpha-D-xylose from UDP-alpha-D-glucuronate
Step 1 of 1: UDP-glucuronate decarboxylase (EC 4.1.1.35). Genes: Uxs1 (RHICYA_R10317, A0A7L1NGF7)
  UDP-alpha-D-glucuronate + H(+) = UDP-alpha-D-xylose + CO2 [RHEA:23916]
